# Vesicle trafficking > exocytic trafficking > secretory vesicle trafficking

Organism: Digitaria exilis
Source: MapMan bin assignment (PLAZA 5.0)

Vesicle trafficking > exocytic trafficking > secretory vesicle trafficking > membrane trafficking factor (GFS9) (2):
Dexi7A01G0002280, Dexi7B01G0003200

Vesicle trafficking > exocytic trafficking > secretory vesicle trafficking > ECHIDNA-YIP trafficking complex (10):
Dexi3A01G0012360, Dexi3A01G0022670, Dexi3B01G0012460, Dexi3B01G0023410, Dexi5A01G0015060, Dexi5A01G0019940, Dexi5A01G0033510, Dexi5B01G0015210, Dexi5B01G0020070, Dexi5B01G0033720

Identifier: 22.5.3
Parent bin: Vesicle trafficking > exocytic trafficking
Child terms with annotated genes: Vesicle trafficking > exocytic trafficking > secretory vesicle trafficking > membrane trafficking factor (GFS9) (2); Vesicle trafficking > exocytic trafficking > secretory vesicle trafficking > ECHIDNA-YIP trafficking complex (10)
